Pathway: Homologous recombination - Ahniella affigens
KEGG pathway xba03440
Organism: Ahniella affigens (Prokaryotes > Bacteria > other Gammaproteobacteria > Ahniella)
Derived from the reference map by orthology, which does not show that the pathway is active here.
Class: Genetic Information Processing > Replication and repair

Genes
recJ (C7S18_14790): single-stranded-DNA-specific exonuclease RecJ [K07462; EC 3.1.-.-]
C7S18_23520: DHH family phosphoesterase [K07462; EC 3.1.-.-]
C7S18_23965: single-stranded DNA-binding protein [K03111]
C7S18_05770: single-stranded DNA-binding protein [K03111]
C7S18_20380: DNA replication/repair protein RecF [K03629]
recO (C7S18_11595): DNA repair protein RecO [K03584]
C7S18_18010: recombination protein RecR [K06187]
recA (C7S18_09285): recombinase RecA [K03553]
C7S18_22265: DNA polymerase I [K02335; EC 2.7.7.7]
C7S18_20750: Holliday junction branch migration protein RuvA [K03550]
C7S18_02655: Holliday junction branch migration DNA helicase RuvB [K03551; EC 5.6.2.4]
C7S18_20755: crossover junction endodeoxyribonuclease RuvC [K01159; EC 3.1.21.10]
C7S18_11300: hypothetical protein [K03655; EC 5.6.2.4]
C7S18_23505: hypothetical protein [K03655; EC 5.6.2.4]
C7S18_22985: ATP-dependent DNA helicase RecG [K03655; EC 5.6.2.4]
C7S18_22585: hypothetical protein [K03582; EC 3.1.11.5]
C7S18_20110: hypothetical protein [K03583; EC 3.1.11.5]
recD (C7S18_22590): exodeoxyribonuclease V subunit alpha [K03581; EC 3.1.11.5]
C7S18_03625: DNA polymerase III subunit alpha [K02337; EC 2.7.7.7]
C7S18_20385: DNA polymerase III subunit beta [K02338; EC 2.7.7.7]
C7S18_18020: DNA polymerase III subunit gamma/tau [K02343; EC 2.7.7.7]
C7S18_12480: DNA polymerase III subunit delta [K02340; EC 2.7.7.7]
holB (C7S18_05385): DNA polymerase III subunit delta' [K02341; EC 2.7.7.7]
C7S18_03590: DNA polymerase III subunit epsilon [K02342; EC 2.7.7.7]
C7S18_19455: DNA polymerase III subunit chi [K02339; EC 2.7.7.7]
C7S18_15540: primosomal protein N' [K04066; EC 5.6.2.4]
